Pathway: Selenocompound metabolism - Deinococcus aquaticus
KEGG pathway daqu00450
Organism: Deinococcus aquaticus (Prokaryotes > Bacteria > Deinococcota > Deinococcus)
The steps and any description are KEGG's general ones. This genome's genes are matched to them by orthology.
Class: Metabolism > Metabolism of other amino acids

Reactions
Selenate => Adenylyl selenate. ATP + Selenate <=> Diphosphate + Adenylyl selenate (R04929, EC 2.7.7.4). Catalysed by sulfate adenylyltransferase: sat (M8445_11625).
L-Selenocystathionine => Selenohomocysteine. L-Selenocystathionine + H2O <=> Selenohomocysteine + Ammonia + Pyruvate (R04941, EC 4.4.1.13). Catalysed by cysteine-S-conjugate beta-lyase: M8445_10320.
Selenohomocysteine => L-Selenomethionine. Selenohomocysteine + 5-Methyltetrahydropteroyltri-L-glutamate <=> L-Selenomethionine + Tetrahydropteroyltri-L-glutamate (R09365, EC 2.1.1.13). Catalysed by 5-methyltetrahydrofolate--homocysteine methyltransferase: metH (M8445_13870).
L-Selenomethionine => Methaneselenol. L-Selenomethionine + H2O <=> Methaneselenol + Ammonia + 2-Oxobutanoate (R04770, EC 4.4.1.11). Catalysed by methionine-gamma-lyase: M8445_15380.
L-Selenomethionine => Selenomethionyl-tRNA(Met). ATP + L-Selenomethionine + tRNA(Met) <=> AMP + Diphosphate + Selenomethionyl-tRNA(Met) (R04773, EC 6.1.1.10). Catalysed by methionyl-tRNA synthetase: metG (M8445_09675).
Selenite => Hydrogen selenide. Hydrogen selenide + 3 NADP+ + 3 H2O <=> Selenite + 3 NADPH + 5 H+ (R03596, EC 1.8.1.9). Catalysed by thioredoxin reductase (NADPH): trxB (M8445_00690), M8445_16185.
Methylselenic acid => Methaneselenol. 2 NADPH + 2 H+ + Methylselenic acid <=> 2 NADP+ + 2 H2O + Methaneselenol (R09372, EC 1.8.1.9). Catalysed by thioredoxin reductase (NADPH): trxB, M8445_16185.
